Vitamin digestion and absorption - Ursus maritimus (polar bear)
KEGG pathway umr04977
Organism: Ursus maritimus (polar bear) (Eukaryotes > Animals > Mammals > Carnivora)
Genes are placed on KEGG's reference pathway by orthology. The organism may not use every step.
Class: Organismal Systems > Digestive system

## Interactions and regulation (reference wiring, genes placed by orthology)
  CUBN binds AMN.
  Cyanocobalamin/Methylcobalamin/Cobamide coenzyme binds the complex of CBLIF + CUBN.
  CBLIF binds Cyanocobalamin/Methylcobalamin/Cobamide coenzyme.
  CBLIF dissociates from Cyanocobalamin/Methylcobalamin/Cobamide coenzyme.
  Cyanocobalamin/Methylcobalamin/Cobamide coenzyme binds MMACHC.
  TCN2 binds Cyanocobalamin/Methylcobalamin/Cobamide coenzyme.
  Retinol binds RBP2.

## Genes
  LRAT (103658037): lecithin retinol acyltransferase [K00678; EC 2.3.1.135]
  BTD (103679387): biotinidase isoform X1 [K01435; EC 3.5.1.12]
  ABCC1 (103668839): multidrug resistance-associated protein 1 isoform X1 [K05665; EC 7.6.2.3]
  ABCD4 (103674174): lysosomal cobalamin transporter ABCD4 isoform X1 [K05678; EC 7.6.2.8]
  APOA1 (103662516): apolipoprotein A-I [K08757]
  APOA4 (103662517): apolipoprotein A-IV [K08760]
  AWAT2 (103682604): acyl-CoA wax alcohol acyltransferase 2 [K11156; EC 2.3.1.75, 2.3.1.76]
  SCARB1 (103661123): scavenger receptor class B member 1 isoform X1 [K13885]
  103657518: pancreatic triacylglycerol lipase isoform X2 [K14073; EC 3.1.1.3]
  SLC5A6 (103671651): sodium-dependent multivitamin transporter isoform X1 [K14386]
  APOB (103671941): apolipoprotein B-100 [K14462]
  FOLH1B (103675371): putative N-acetylated-alpha-linked acidic dipeptidase isoform X1 [K14592; EC 3.4.17.21]
  SLC19A1 (103680684): reduced folate transporter [K14609]
  103662704: thiamine transporter 2 [K14610]
  103662857: thiamine transporter 2-like [K14610]
  SLC19A2 (103669189): thiamine transporter 1 [K14610]
  SLC23A1 (103663945): solute carrier family 23 member 1 [K14611]
  103678264: solute carrier family 23 member 1 isoform X1 [K14611]
  SLC46A1 (103667230): proton-coupled folate transporter [K14613]
  CBLIF (103666164): gastric intrinsic factor [K14615]
  CUBN (103664202): cubilin [K14616]
  LMBRD1 (103657465): lysosomal cobalamin transport escort protein LMBD1 [K14617]
  MMACHC (103670776): cyanocobalamin reductase / alkylcobalamin dealkylase isoform X1 [K14618; EC 1.16.1.6, 2.5.1.151]
  TCN2 (103681097): transcobalamin-2 [K14619]
  SLC52A3 (103674363): solute carrier family 52, riboflavin transporter, member 3 [K14620]
  PLB1 (103671911): phospholipase B1, membrane-associated [K14621; EC 3.1.1.4, 3.1.1.5]
  RBP2 (103678559): retinol binding protein 2 [K14622]
  AMN (121105198): protein amnionless [K18259]
